Benzoate degradation - Fervidobacterium thailandense
KEGG pathway fthl00362
Organism: Fervidobacterium thailandense (Prokaryotes > Bacteria > Thermotogota > Fervidobacterium)
Derived from the reference map by orthology, which does not show that the pathway is active here.
Only part of this genome's gene assignments is listed here.
Class: Metabolism > Xenobiotics biodegradation and metabolism

Reactions:
* Glutaconyl-1-CoA => Crotonoyl-CoA. Glutaconyl-1-CoA <=> Crotonoyl-CoA + CO2 (R03028, EC 1.3.8.6, 7.2.4.5). Catalysed by glutaconyl-CoA/methylmalonyl-CoA decarboxylase subunit gamma: U0O82_02405.
